A KEGG organism pathway
Organism: Dehalobacter restrictus (Prokaryotes > Bacteria > Clostridia > Dehalobacter)
The steps and any description are KEGG's general ones. This genome's genes are matched to them by orthology.

[Reaction sequence 1]
1. Tetrahydrofolate <=> 5,10-Methylenetetrahydrofolate. 5,10-Methylenetetrahydrofolate + Glycine + H2O <=> Tetrahydrofolate + L-Serine (R00945, EC 2.1.2.1). Catalysed by glycine hydroxymethyltransferase: glyA (DEHRE_14260).
2. 5,10-Methylenetetrahydrofolate <=> 5,10-Methenyltetrahydrofolate. 5,10-Methylenetetrahydrofolate + NADP+ <=> 5,10-Methenyltetrahydrofolate + NADPH (R01220, EC 1.5.1.5). Catalysed by methylenetetrahydrofolate dehydrogenase (NADP+) / methenyltetrahydrofolate cyclohydrolase: DEHRE_00750.
3. 5,10-Methenyltetrahydrofolate <=> 10-Formyltetrahydrofolate. 5,10-Methenyltetrahydrofolate + H2O <=> 10-Formyltetrahydrofolate + H+ (R01655, EC 3.5.4.9). Catalysed by methylenetetrahydrofolate dehydrogenase (NADP+) / methenyltetrahydrofolate cyclohydrolase: DEHRE_00750; methenyltetrahydrofolate cyclohydrolase: DEHRE_00755.
4. 10-Formyltetrahydrofolate <=> Tetrahydrofolate. Tetrahydrofolate + Formate + ATP <=> ADP + Orthophosphate + 10-Formyltetrahydrofolate (R00943, EC 6.3.4.3). Catalysed by formate--tetrahydrofolate ligase: DEHRE_00760.

[Reaction sequence 2 (genes listed for only part of it)]
1. L-Methionine => S-Adenosyl-L-methionine. Orthophosphate + Diphosphate + S-Adenosyl-L-methionine <=> ATP + L-Methionine + H2O (R00177, EC 2.5.1.6). Catalysed by S-adenosylmethionine synthetase: DEHRE_11065.
2. S-Adenosyl-L-methionine => S-Adenosyl-L-homocysteine. Reaction R04858. No gene is listed for this step.
3. S-Adenosyl-L-homocysteine => L-Homocysteine. S-Adenosyl-L-homocysteine + H2O <=> Adenosine + L-Homocysteine (R00192, EC 3.13.2.1). Catalysed by adenosylhomocysteinase: DEHRE_06290.
4. L-Serine + L-Homocysteine => L-Cystathionine. Reaction R01290. No gene is listed for this step.

[Further reactions]
* 5-Methyltetrahydrofolate <=> Tetrahydrofolate. 5-Methyltetrahydrofolate + L-Homocysteine <=> Tetrahydrofolate + L-Methionine (R00946, EC 2.1.1.13). Catalysed by 5-methyltetrahydrofolate--homocysteine methyltransferase: DEHRE_12350.
* Dihydrofolate <=> Tetrahydrofolate. Tetrahydrofolate + NAD+ <=> Dihydrofolate + NADH + H+ (R00936, EC 1.5.1.3). Catalysed by dihydrofolate reductase: DEHRE_02405.
* Dihydrofolate <=> Tetrahydrofolate. Tetrahydrofolate + NADP+ <=> Dihydrofolate + NADPH + H+ (R00939, EC 1.5.1.3). Catalysed by dihydrofolate reductase: DEHRE_02405.
* 5,10-Methylenetetrahydrofolate => 5-Methyltetrahydrofolate. 5-Methyltetrahydrofolate + NAD+ <=> 5,10-Methylenetetrahydrofolate + NADH + H+ (R07168, EC 1.5.1.54). Catalysed by methylenetetrahydrofolate reductase (NADH): DEHRE_00770, DEHRE_04380, DEHRE_05085, DEHRE_10610.
* Folinic acid => 5,10-Methenyltetrahydrofolate. ATP + Folinic acid + H+ <=> ADP + Orthophosphate + 5,10-Methenyltetrahydrofolate (R02301, EC 6.3.3.2). Catalysed by 5-formyltetrahydrofolate cyclo-ligase: DEHRE_11905.
* 5,10-Methenyltetrahydrofolate => Tetrahydrofolate. 5'-Phosphoribosylglycinamide + 5,10-Methenyltetrahydrofolate + H2O <=> 5'-Phosphoribosyl-N-formylglycinamide + Tetrahydrofolate (R04326, EC 2.1.2.2). Catalysed by phosphoribosylglycinamide formyltransferase 1: DEHRE_05070.
* 10-Formyltetrahydrofolate <=> Tetrahydrofolate. 10-Formyltetrahydrofolate + 5'-Phosphoribosylglycinamide <=> Tetrahydrofolate + 5'-Phosphoribosyl-N-formylglycinamide (R04325, EC 2.1.2.2). Catalysed by phosphoribosylglycinamide formyltransferase 1: DEHRE_05070.
* 10-Formyltetrahydrofolate <=> Tetrahydrofolate. 10-Formyltetrahydrofolate + 1-(5'-Phosphoribosyl)-5-amino-4-imidazolecarboxamide <=> Tetrahydrofolate + 1-(5'-Phosphoribosyl)-5-formamido-4-imidazolecarboxamide (R04560, EC 2.1.2.3). Catalysed by phosphoribosylaminoimidazolecarboxamide formyltransferase / IMP cyclohydrolase: purH (DEHRE_05075).
* Folate => Tetrahydrofolate. Tetrahydrofolate + 2 NAD+ <=> Folate + 2 NADH + 2 H+ (R00937, EC 1.5.1.3). Catalysed by dihydrofolate reductase: DEHRE_02405.
* Folate => Tetrahydrofolate. Tetrahydrofolate + 2 NADP+ <=> Folate + 2 NADPH + 2 H+ (R00940, EC 1.5.1.3). Catalysed by dihydrofolate reductase: DEHRE_02405.
* Folate <=> Dihydrofolate. Dihydrofolate + NAD+ <=> Folate + NADH + H+ (R02235, EC 1.5.1.3). Catalysed by dihydrofolate reductase: DEHRE_02405.
* Folate <=> Dihydrofolate. Dihydrofolate + NADP+ <=> Folate + NADPH + H+ (R02236, EC 1.5.1.3). Catalysed by dihydrofolate reductase: DEHRE_02405.

This pathway is One carbon pool by folate - Dehalobacter restrictus.
KEGG pathway drs00670
Class: Metabolism > Metabolism of cofactors and vitamins

[Modules complete in this genome]
* C1-unit interconversion, prokaryotes (M00140)
